Organism: Vagococcus acidifermentans. Proteins placed by automatic annotation (unreviewed entries).

Sub-pathway: L-glutamate 5-semialdehyde from L-glutamate
Step 1 of 2: glutamate 5-kinase (EC 2.7.2.11). Genes: proB (CBF27_11905, A0A430ANT2)
  L-glutamate + ATP = L-glutamyl 5-phosphate + ADP [RHEA:14877]
Step 2 of 2: glutamate-5-semialdehyde dehydrogenase (EC 1.2.1.41). Genes: proA (CBF27_11910, A0A430AP83)
  L-glutamate 5-semialdehyde + phosphate + NADP(+) = L-glutamyl 5-phosphate + NADPH + H(+) [RHEA:19541]

Sub-pathway: L-proline from L-glutamate 5-semialdehyde
Step 1 of 1: pyrroline-5-carboxylate reductase (EC 1.5.1.2). Genes: proC (CBF27_03430, A0A430B0W8)
  L-proline + NAD(+) = (S)-1-pyrroline-5-carboxylate + NADH + 2 H(+) [RHEA:14105]
  L-proline + NADP(+) = (S)-1-pyrroline-5-carboxylate + NADPH + 2 H(+) [RHEA:14109]

Pathway: L-proline biosynthesis (amino-acid biosynthesis) in Vagococcus acidifermentans.
